61622 (GEMsforTrophicLevels): Terpenoid backbone biosynthesis
Organism: Rhinopithecus roxellana
17 reactions and 15 genes.

1. HMR_1573, EC 2.3.3.10
   acetoacetyl-CoA + acetyl-CoA + H2O → CoA + H+ + HMG-CoA  (mitochondria)
   Genes: HMGCS2
   Evidence: PMID 11479731, 11087424, 11108725, 1358203, 7893153

2. HMR_6901, EC 2.5.1.91
   farnesyl-PP + 7 isopentenyl-pPP → all-trans-decaprenyl-diphosphate + 7 PPi  (cytosol)
   Genes: PDSS1 or ENSRROG00000033386 or PDSS2

3. HMR_6903, EC 2.5.1.39
   4-hydroxybenzoate + all-trans-decaprenyl-diphosphate → 3-decaprenyl-4-hydroxybenzoate + PPi  (mitochondria)
   Genes: COQ2

4. HMR_6904, EC 1.14.13.-
   3-decaprenyl-4-hydroxybenzoate + H+ + NADPH + O2 → 3,4-dihydroxy-5-all-trans-decaprenylbenzoate + H2O + NADP+  (mitochondria)
   Genes: COQ6

5. HMR_6905, EC 2.1.1.114
   3,4-dihydroxy-5-all-trans-decaprenylbenzoate + SAM → 3-methoxy-4-hydroxy-5-all-trans-decaprenylbenzoate + H+ + SAH  (mitochondria)
   Genes: COQ3

6. HMR_6906, EC 4.1.1.-
   3-methoxy-4-hydroxy-5-all-trans-decaprenylbenzoate + H+ → 2-methoxy-6-(all-trans-decaprenyl)phenol + CO2  (mitochondria)

7. HMR 6907 (HMR_6907), EC 1.14.13.-
   2-methoxy-6-(all-trans-decaprenyl)phenol + H+ + NADPH + O2 → 2-methoxy-6-all trans-decaprenyl-2-methoxy-1,4-benzoquinol + H2O + NADP+  (mitochondria)
   Genes: COQ6

8. 2-Methoxy-6-Polyprenyl-1, 4-Benzoquinol Methylase (HMR_6908), EC 2.1.1.201
   2-methoxy-6-all trans-decaprenyl-2-methoxy-1,4-benzoquinol + SAM → 6-methoxy-3-methyl-2-all-trans-decaprenyl-1,4-benzoquinol + H+ + SAH  (mitochondria)
   Genes: COQ5

9. HMR 6909 (HMR_6909), EC 1.14.-.-
   6-methoxy-3-methyl-2-all-trans-decaprenyl-1,4-benzoquinol + H+ + NADPH + O2 → 3-demethylubiquinol-10 + H2O + NADP+  (mitochondria)
   Genes: COQ7 or ENSRROG00000039108

10. 3-Demethylubiquinol 3-O-Methyltransferase (HMR_6910), EC 2.1.1.64
   3-demethylubiquinol-10 + SAM → H+ + SAH + ubiquinol  (mitochondria)
   Genes: COQ3

11. HMR_7170, EC 1.8.3.5, 1.8.3.6
   farnesylcysteine + H2O + O2 → 2-trans,6-trans-farnesal + cysteine + H2O2  (cytosol)
   Genes: PCYOX1

12. HMR_7165
   [protein] + cysteine → [protein]-L-cysteine + H2O  (cytosol)

13. HMR_7166, EC 2.5.1.58
   [protein]-L-cysteine + farnesyl-PP → PPi + S-farnesyl-protein  (cytosol)
   Genes: CHURC1

14. HMR_7167, EC 3.4.22.-
   H2O + S-farnesyl-protein → [protein C terminal]-S-farnesyl-L-cysteine + protein N terminal  (cytosol)
   Genes: ZMPSTE24

15. HMR_7168, EC 2.1.1.100
   [protein C terminal]-S-farnesyl-L-cysteine + SAM → [protein C terminal]-S-farnesyl-L-cysteine-methyl ester + SAH  (cytosol)
   Genes: ICMT

16. HMR_7169
   [protein C terminal]-S-farnesyl-L-cysteine-methyl ester + H2O → protein C terminal + S-[(2E,6E)-farnesyl]-L-cysteine methyl ester  (cytosol)

17. HMR_9722, EC 1.6.5.2
   H+ + NADH + phylloquinone → NAD+ + phylloquinol  (cytosol)
   Genes: NQO1

Genes: HMGCS2, PDSS1, ENSRROG00000033386, PDSS2, COQ2, COQ6, COQ3, COQ5, COQ7, ENSRROG00000039108, CHURC1, ZMPSTE24, ICMT, PCYOX1, NQO1